Organism: Capsicum annuum
Source: MapMan bin assignment (PLAZA 5.0)

Genes assigned to this bin (1):
- CAN.G33.2

MapMan bin: Carbohydrate metabolism > starch metabolism > biosynthesis > ISA1-ISA2 isoamylase-type starch debranching complex > component ISA1
Identifier: 3.2.2.6.1
Parent bin: Carbohydrate metabolism > starch metabolism > biosynthesis > ISA1-ISA2 isoamylase-type starch debranching complex
